Clusters of the STRING functional association network
Organism: Brucella intermedia
Each line gives the genes, then the name.

hslU, hslV, OAE46183.1, dnaJ, lon -> HslUV protease complex, and Cellular response to heat
OAE46675.1, OAE46676.1, OAE46677.1, OAE46678.1, OAE46680.1, OAE46681.1, OAE37762.1 -> Mixed, incl. LOG family, and Asp/Glu racemase, active site 1
OAE44184.1, OAE44185.1, OAE45993.1, OAE46198.1, OAE46355.1, OAE46356.1, OAE46357.1, OAE46359.1, OAE46360.1, OAE46415.1, OAE46416.1, OAE42088.1, rimO, OAE42090.1, OAE42091.1, OAE40803.1, OAE41017.1, OAE41018.1, OAE39986.1, OAE38794.1, OAE38907.1, OAE38843.1, OAE37836.1, OAE37875.1, OAE37876.1, OAE36532.1, OAE36533.1, OAE37013.1, OAE37014.1 -> Mixed, incl. GNAT domain, and Universal stress protein A family
OAE46198.1, OAE46355.1, OAE46356.1, OAE46357.1, OAE46359.1, OAE46360.1, OAE42088.1, rimO, OAE42090.1, OAE42091.1, OAE40803.1, OAE41017.1, OAE41018.1, OAE39986.1, OAE38794.1, OAE38907.1, OAE38843.1, OAE37836.1, OAE37875.1, OAE37876.1, OAE36532.1, OAE36533.1 -> Mixed, incl. GNAT domain, and Cellular iron ion homeostasis
OAE46355.1, OAE46356.1, OAE46357.1, OAE46359.1, OAE46360.1, OAE40803.1, OAE39986.1, OAE38794.1, OAE38907.1, OAE38843.1, OAE37836.1, OAE37875.1, OAE37876.1, OAE36532.1, OAE36533.1 -> Mixed, incl. Spermine catabolic process, and Acetyltransferase (GNAT) domain
OAE40803.1, OAE38843.1, OAE37875.1, OAE37876.1, OAE36532.1, OAE36533.1 -> Spermine catabolic process, and Acetyltransferase (GNAT) domain
OAE46355.1, OAE46356.1, OAE46357.1, OAE46359.1, OAE46360.1 -> Mixed, incl. Phenazine biosynthesis PhzF protein, and ubiE/COQ5 methyltransferase family
OAE46198.1, OAE42088.1, rimO, OAE42090.1, OAE42091.1, OAE41017.1, OAE41018.1 -> Mixed, incl. TRAM domain, and Ferritin-like domain
OAE44184.1, OAE44185.1, OAE45993.1, OAE46415.1, OAE46416.1 -> Universal stress protein A family, and 6-O-methylguanine DNA methyltransferase, DNA binding domain
OAE44052.1, OAE44053.1, OAE44156.1, OAE44157.1, OAE44249.1, OAE46177.1, OAE46178.1, OAE46572.1, OAE46684.1, OAE42210.1, OAE42211.1, OAE42212.1, OAE42213.1, OAE42291.1, OAE42292.1, OAE42296.1, OAE42297.1, OAE42298.1, OAE42299.1, OAE42300.1, OAE42648.1, OAE42398.1, OAE42499.1, OAE42500.1, OAE42666.1, OAE42501.1, OAE42504.1, OAE42506.1, OAE42522.1, OAE42523.1, OAE39647.1, OAE39648.1, OAE39653.1, OAE39654.1, OAE39842.1, OAE48716.1, OAE38654.1, OAE38829.1, OAE38830.1, OAE38831.1, OAE37888.1, OAE37815.1, OAE49351.1, OAE49365.1, OAE49366.1, OAE49391.1, OAE49392.1, OAE37134.1 -> Mixed, incl. Major facilitator superfamily, and RNA polymerase sigma factor 70, region 4 type 2
OAE44156.1, OAE44157.1, OAE44249.1, OAE46177.1, OAE46178.1, OAE46572.1, OAE46684.1, OAE42296.1, OAE42297.1, OAE42298.1, OAE42299.1, OAE42300.1, OAE42648.1, OAE42398.1, OAE42499.1, OAE42500.1, OAE42666.1, OAE42501.1, OAE42504.1, OAE42506.1, OAE39647.1, OAE39648.1, OAE39653.1, OAE39654.1, OAE39842.1, OAE48716.1, OAE38654.1, OAE38829.1, OAE38830.1, OAE38831.1, OAE49351.1, OAE49365.1, OAE49366.1, OAE37134.1 -> Mixed, incl. Major facilitator superfamily, and RNA polymerase sigma factor 70, region 4 type 2
OAE44156.1, OAE44157.1, OAE46572.1, OAE42296.1, OAE42297.1, OAE42298.1, OAE42299.1, OAE42300.1, OAE42648.1, OAE42398.1, OAE39842.1, OAE48716.1, OAE38829.1, OAE38830.1, OAE38831.1, OAE49351.1 -> Mixed, incl. Major facilitator superfamily, and AefR-like transcriptional repressor, C-terminal domain
OAE44156.1, OAE44157.1, OAE46572.1, OAE42398.1, OAE39842.1, OAE48716.1, OAE38829.1, OAE38830.1, OAE38831.1, OAE49351.1 -> Mixed, incl. Drug resistance transporter EmrB-like, and AefR-like transcriptional repressor, C-terminal domain
OAE46572.1, OAE42398.1, OAE39842.1, OAE48716.1, OAE49351.1 -> Mixed, incl. Drug resistance transporter EmrB-like, and Drug resistance transporter Bcr/CmlA subfamily
OAE42296.1, OAE42297.1, OAE42298.1, OAE42299.1, OAE42300.1, OAE42648.1 -> Mixed, incl. Hydrocarbon catabolic process, and RNA polymerase sigma-70 like
OAE44249.1, OAE46177.1, OAE46178.1, OAE46684.1, OAE42499.1, OAE42500.1, OAE42666.1, OAE42501.1, OAE42504.1, OAE42506.1, OAE39653.1, OAE39654.1, OAE38654.1, OAE49365.1, OAE49366.1, OAE37134.1 -> Mixed, incl. Sigma-70, region 4, and Alkylhydroperoxidase AhpD core
OAE46177.1, OAE46178.1, OAE39653.1, OAE39654.1, OAE49365.1, OAE49366.1 -> Sigma-70, region 4, and Alkylhydroperoxidase AhpD core
clpB, grpE, hrcA, OAE46623.1, OAE46659.1 -> Mixed, incl. ClpA/B family, and ATPase regulator activity
OAE42499.1, OAE42500.1, OAE42666.1, OAE42501.1, OAE42504.1, OAE42506.1 -> Mixed, incl. DoxX, and FMN reductase activity
OAE44052.1, OAE44053.1, OAE42210.1, OAE42211.1, OAE42212.1, OAE42213.1, OAE42522.1, OAE42523.1, OAE37888.1, OAE37815.1, OAE49391.1, OAE49392.1 -> Mixed, incl. HxlR-like helix-turn-helix, and Major facilitator superfamily
OAE44052.1, OAE44053.1, OAE42522.1, OAE42523.1, OAE37888.1, OAE37815.1 -> Mixed, incl. HxlR-like helix-turn-helix, and Aldo/keto reductase, conserved site
OAE42210.1, OAE42211.1, OAE42212.1, OAE42213.1, OAE49391.1, OAE49392.1 -> Mixed, incl. Lysozyme activity, and Pyridoxamine 5-phosphate oxidase
OAE44108.1, OAE44109.1, trkD, dctA, OAE42391.1, OAE38789.1, OAE38792.1, OAE48482.1, OAE48483.1, OAE36436.1, OAE37007.1 -> Mixed, incl. Major facilitator, sugar transporter-like, and Amino acid permease
dctA, OAE38789.1, OAE38792.1, OAE36436.1, OAE37007.1 -> Major facilitator, sugar transporter-like, and Amino acid permease
OAE44524.1, OAE43998.1, OAE43999.1, OAE44073.1, OAE44075.1, OAE44533.1, OAE44093.1, OAE44094.1, OAE44095.1, OAE44466.1, OAE44467.1, OAE46169.1, OAE47599.1, OAE42414.1, OAE42415.1, OAE42416.1, OAE42417.1, OAE42467.1, OAE42663.1, OAE42468.1, OAE42469.1, OAE40811.1, OAE41076.1, OAE39672.1, OAE40010.1, OAE40024.1, OAE40025.1, OAE40026.1, OAE38614.1, OAE38615.1, OAE38888.1, OAE38616.1, OAE38691.1, OAE38692.1, OAE38693.1, OAE38726.1, OAE38727.1, OAE49317.1, OAE49319.1, OAE48308.1, OAE48309.1, OAE37105.1, OAE37131.1, OAE37132.1, OAE37133.1, OAE47889.1, OAE47887.1, OAE47888.1 -> Mostly uncharacterized, incl. Protein of unknown function DUF1656, and Para-hydroxybenzoic acid efflux pump subunit AaeB/fusaric acid resistance protein
OAE44524.1, OAE43998.1, OAE43999.1, OAE44073.1, OAE44075.1, OAE44533.1, OAE44093.1, OAE44094.1, OAE44095.1, OAE44466.1, OAE44467.1, OAE47599.1, OAE42467.1, OAE42663.1, OAE42468.1, OAE42469.1, OAE39672.1, OAE40010.1, OAE40024.1, OAE40025.1, OAE40026.1, OAE38614.1, OAE38615.1, OAE38888.1, OAE38616.1, OAE38691.1, OAE38692.1, OAE38693.1, OAE49317.1, OAE49319.1, OAE48308.1, OAE48309.1, OAE37105.1, OAE37131.1, OAE37132.1, OAE37133.1 -> Mostly uncharacterized, incl. Protein of unknown function DUF1656, and Para-hydroxybenzoic acid efflux pump subunit AaeB/fusaric acid resistance protein
OAE44524.1, OAE43998.1, OAE43999.1, OAE44073.1, OAE44075.1, OAE47599.1, OAE42467.1, OAE42663.1, OAE42468.1, OAE42469.1, OAE39672.1, OAE40010.1, OAE40024.1, OAE40025.1, OAE40026.1, OAE38614.1, OAE38615.1, OAE38888.1, OAE38616.1, OAE38691.1, OAE38692.1, OAE38693.1, OAE49319.1, OAE48308.1, OAE48309.1, OAE37105.1, OAE37131.1, OAE37132.1, OAE37133.1 -> Mostly uncharacterized, incl. Protein of unknown function DUF1656, and Para-hydroxybenzoic acid efflux pump subunit AaeB/fusaric acid resistance protein
OAE47599.1, OAE42467.1, OAE42663.1, OAE42468.1, OAE42469.1, OAE40010.1, OAE38614.1, OAE38615.1, OAE38888.1, OAE38616.1, OAE38691.1, OAE38692.1, OAE38693.1, OAE49319.1, OAE48308.1, OAE48309.1, OAE37105.1, OAE37131.1, OAE37132.1, OAE37133.1 -> Mixed, incl. Protein of unknown function DUF1656, and Para-hydroxybenzoic acid efflux pump subunit AaeB/fusaric acid resistance protein
OAE47599.1, OAE42467.1, OAE42663.1, OAE42468.1, OAE42469.1, OAE38614.1, OAE38615.1, OAE38888.1, OAE38616.1, OAE49319.1, OAE37105.1, OAE37131.1, OAE37132.1, OAE37133.1 -> Mixed, incl. Protein of unknown function DUF1656, and Para-hydroxybenzoic acid efflux pump subunit AaeB/fusaric acid resistance protein
OAE38614.1, OAE38615.1, OAE38888.1, OAE38616.1, OAE37105.1 -> Mixed, incl. Epoxide hydrolase-like, and Cytochrome C biogenesis protein transmembrane region
OAE42467.1, OAE42663.1, OAE42468.1, OAE42469.1, OAE37131.1, OAE37132.1, OAE37133.1 -> Mixed, incl. Protein of unknown function DUF1656, and Para-hydroxybenzoic acid efflux pump subunit AaeB/fusaric acid resistance protein
OAE40010.1, OAE38691.1, OAE38692.1, OAE38693.1, OAE48308.1, OAE48309.1 -> Mixed, incl. DNA modification, and ParB/Sulfiredoxin
clpS, OAE44357.1, clpX, clpP-2, OAE48706.1 -> Clp ATPase, C-terminal, and Clp protease
OAE44524.1, OAE43998.1, OAE43999.1, OAE39672.1, OAE40024.1, OAE40025.1, OAE40026.1 -> Mixed, incl. Lysyltransferase activity, and Regulation of organelle organization
OAE44533.1, OAE44093.1, OAE44094.1, OAE44095.1, OAE44466.1, OAE44467.1, OAE49317.1 -> Mixed, incl. ubiE/COQ5 methyltransferase family, and Porin activity
OAE46169.1, OAE42414.1, OAE42415.1, OAE42416.1, OAE42417.1, OAE40811.1, OAE41076.1, OAE38726.1, OAE38727.1, OAE47889.1, OAE47887.1, OAE47888.1 -> Mixed, incl. Protein of unknown function DUF995, and Mannosidase activity
OAE46169.1, OAE41076.1, OAE38726.1, OAE38727.1, OAE47889.1 -> Mixed, incl. Response to nitrogen compound, and Pectin lyase fold/virulence factor
OAE44077.1, OAE44078.1, OAE44079.1, OAE44080.1, OAE44197.1, OAE44205.1, OAE44206.1, OAE44207.1, OAE46276.1, OAE46548.1, OAE46549.1, OAE46668.1, OAE46669.1, OAE47602.1, OAE47589.1, OAE47590.1, OAE47591.1, OAE47592.1, OAE41200.1, OAE39709.1, ahpD, OAE39884.1, OAE39885.1, OAE39886.1, OAE39887.1, OAE39888.1, OAE38507.1, OAE38508.1, OAE38883.1, OAE38549.1, OAE38550.1, OAE38551.1, OAE38567.1, OAE38568.1, OAE38569.1, OAE38570.1, OAE36416.1, OAE49088.1, A7J42_22450, OAE47489.1, OAE47490.1, OAE47491.1, OAE47492.1 -> Mostly uncharacterized, incl. Pilus, and Pertussis
OAE44197.1, OAE46548.1, OAE46549.1, OAE47602.1, OAE47589.1, OAE47590.1, OAE47591.1, OAE47592.1, OAE39709.1, OAE39884.1, OAE39885.1, OAE39886.1, OAE39887.1, OAE39888.1, OAE38507.1, OAE38508.1, OAE38883.1, OAE38549.1, OAE38550.1, OAE38551.1, OAE38567.1, OAE38568.1, OAE38569.1, OAE38570.1, OAE36416.1, OAE49088.1, A7J42_22450, OAE47489.1, OAE47490.1, OAE47491.1, OAE47492.1 -> Mostly uncharacterized, incl. Pilus, and Pertussis
OAE44197.1, OAE46548.1, OAE46549.1, OAE39709.1, OAE39884.1, OAE39885.1, OAE39886.1, OAE39887.1, OAE39888.1, OAE38507.1, OAE38508.1, OAE38883.1, OAE38549.1, OAE38550.1, OAE38551.1, OAE38567.1, OAE38568.1, OAE38569.1, OAE38570.1, OAE36416.1, OAE49088.1, A7J42_22450, OAE47489.1, OAE47490.1, OAE47491.1, OAE47492.1 -> Mixed, incl. Pilus, and Pertussis
